Metabolic network rhea_CAUVN of Caulobacter vibrioides (strain NA1000 / CB15N) (Caulobacter crescentus): one group of reactions.

- phosphoribosyl-ATP diphosphatase: diphosphate + H(+) + 1-(5-phospho-beta-D-ribosyl)-5'-AMP <=> 1-(5-phospho-beta-D-ribosyl)-ATP + H2O [generic compartment 1]. Genes: CCNA_03854
- ADP + H(+) + phosphate <=> ATP + H2O [generic compartment 1]. Genes: ruvB
- elongation factor 4: GDP + H(+) + phosphate <=> GTP + H2O [generic compartment 1]. Genes: lepA
- undecaprenyl-diphosphate phosphatase: di-trans,octa-cis-undecaprenyl diphosphate + H2O <=> di-trans,octa-cis-undecaprenyl phosphate + H(+) + phosphate [generic compartment 1]. Genes: CCNA_03719
- dUTP diphosphatase: diphosphate + H(+) + dUMP <=> dUTP + H2O [generic compartment 1]. Genes: CCNA_03828

Group: Hydrolases: acting on acid anhydrides (EC 3.6)
